N-acetylneuraminate metabolism in Galbula dea

Class: Amino-sugar metabolism. Proteins placed by automatic annotation (unreviewed entries).

Member: N-acylneuraminate cytidylyltransferase (EC 2.7.7.43). Genes: Cmas (GALDEA_R12020, A0A7K9SXQ4)
  an N-acylneuraminate + CTP = a CMP-N-acyl-beta-neuraminate + diphosphate [RHEA:11344]
